Adenosylcobalamin biosynthesis in Streptomyces variegatus

Class: Cofactor biosynthesis. Proteins placed by automatic annotation (unreviewed entries).

Sub-pathway: cob(II)yrinate a,c-diamide from precorrin-2 (aerobic route)
Step 9 of 10: hydrogenobyrinic acid a,c-diamide synthase (glutamine-hydrolyzing) (EC 6.3.5.9). Genes: cobB (UK15_31790, A0A0M2GID6)
  hydrogenobyrinate + 2 L-glutamine + 2 ATP + 2 H2O = hydrogenobyrinate a,c-diamide + 2 L-glutamate + 2 ADP + 2 phosphate + 2 H(+) [RHEA:12544]

Sub-pathway: adenosylcobalamin from cob(II)yrinate a,c-diamide
Step 2 of 7: corrinoid adenosyltransferase (EC 2.5.1.17). Genes: UK15_24690 (A0A0M2GH08)
  2 cob(II)yrinate a,c diamide + reduced [electron-transfer flavoprotein] + 2 ATP = 2 adenosylcob(III)yrinate a,c-diamide + 2 triphosphate + oxidized [electron-transfer flavoprotein] + 3 H(+) [RHEA:11528]
  2 cob(II)alamin + reduced [electron-transfer flavoprotein] + 2 ATP = 2 adenosylcob(III)alamin + 2 triphosphate + oxidized [electron-transfer flavoprotein] + 3 H(+) [RHEA:28671]
Step 5 of 7: adenosylcobinamide-phosphate guanylyltransferase (EC 2.7.7.62); adenosylcobinamide kinase (EC 2.7.1.156). Genes: UK15_09480 (A0A0M2GW61)
  adenosylcob(III)inamide phosphate + GTP + H(+) = adenosylcob(III)inamide-GDP + diphosphate [RHEA:22712]
  adenosylcob(III)inamide + ATP = adenosylcob(III)inamide phosphate + ADP + H(+) [RHEA:15769]
  adenosylcob(III)inamide + GTP = adenosylcob(III)inamide phosphate + GDP + H(+) [RHEA:15765]
Step 7 of 7: adenosylcobinamide-GDP ribazoletransferase (EC 2.7.8.26). Genes: cobS (UK15_09455, A0A0M2GW59)
  alpha-ribazole + adenosylcob(III)inamide-GDP = adenosylcob(III)alamin + GMP + H(+) [RHEA:16049]
  alpha-ribazole 5'-phosphate + adenosylcob(III)inamide-GDP = adenosylcob(III)alamin 5'-phosphate + GMP + H(+) [RHEA:23560]

Not placed at a step:
Other members. Genes: UK15_31815 (A0A0M2GDN0), cobD (UK15_31765, A0A0M2GE82), UK15_31795 (A0A0M2GE84), UK15_37515 (A0A0M2GFJ3), UK15_31810 (A0A0M2GIB3), cobQ (UK15_31770, A0A0M2GJP6), UK15_31805 (A0A0M2GJS2), UK15_12835 (A0A0M2GNH4), cbiN (UK15_06330, A0A0M2GRB8), cbiM (UK15_06325, A0A0M2GWZ0)
